Pentose phosphate pathway in Fragilariopsis cylindrus CCMP1102

Class: Carbohydrate degradation. Proteins placed by automatic annotation (unreviewed entries).

Sub-pathway: D-ribose 5-phosphate from D-ribulose 5-phosphate (non-oxidative stage)
Step 1 of 1: ribose-5-phosphate isomerase (EC 5.3.1.6). Genes: FRACYDRAFT_207790 (A0A1E7FHF1)
  aldehydo-D-ribose 5-phosphate = D-ribulose 5-phosphate [RHEA:14657]

Sub-pathway: D-glyceraldehyde 3-phosphate and beta-D-fructose 6-phosphate from D-ribose 5-phosphate and D-xylulose 5-phosphate (non-oxidative stage)
Step 2 of 3: transaldolase (EC 2.2.1.2). Genes: FRACYDRAFT_207931 (A0A1E7FII1), FRACYDRAFT_216674 (A0A1E7FS71)
  D-sedoheptulose 7-phosphate + D-glyceraldehyde 3-phosphate = D-erythrose 4-phosphate + beta-D-fructose 6-phosphate [RHEA:17053]

Sub-pathway: D-ribulose 5-phosphate from D-glucose 6-phosphate (oxidative stage)
Step 1 of 3: glucose-6-phosphate dehydrogenase (NADP(+)) (EC 1.1.1.49); glucose-6-phosphate dehydrogenase [NAD(P)(+)] (EC 1.1.1.363). Genes: G6PD1 (FRACYDRAFT_207660, A0A1E7FGU8), FRACYDRAFT_179718 (A0A1E7FVH2)
  D-glucose 6-phosphate + NADP(+) = 6-phospho-D-glucono-1,5-lactone + NADPH + H(+) [RHEA:15841]
Step 3 of 3: phosphogluconate dehydrogenase (NADP(+)-dependent, decarboxylating) (EC 1.1.1.44). Genes: 6PGD_1 (FRACYDRAFT_211512, A0A1E7EZ83)
  6-phospho-D-gluconate + NADP(+) = D-ribulose 5-phosphate + CO2 + NADPH [RHEA:10116]

Not placed at a step:
Other members. Genes: FRACYDRAFT_246854 (A0A1E7EXA6)
